Lipoic acid metabolism - Coxiella-like endosymbiont of Amblyomma americanum
KEGG pathway ceq00785
Organism: Coxiella-like endosymbiont of Amblyomma americanum (Prokaryotes > Bacteria > other Gammaproteobacteria > unclassified Coxiellaceae)
Derived from the reference map by orthology, which does not show that the pathway is active here.
Only part of this genome's gene assignments is listed here.
Class: Metabolism > Metabolism of cofactors and vitamins

[Reactions]
Pyruvate + Thiamin diphosphate => 2-(alpha-Hydroxyethyl)thiamine diphosphate. Pyruvate + Thiamin diphosphate <=> 2-(alpha-Hydroxyethyl)thiamine diphosphate + CO2 (R00014, EC 1.2.4.1). Catalysed by pyruvate dehydrogenase E1 component: B1F76_02010.
2-(alpha-Hydroxyethyl)thiamine diphosphate + Enzyme N6-(lipoyl)lysine <=> [Dihydrolipoyllysine-residue acetyltransferase] S-acetyldihydrolipoyllysine + Thiamin diphosphate (R03270, EC 1.2.4.1). Catalysed by pyruvate dehydrogenase E1 component: B1F76_02010.
[Dihydrolipoyllysine-residue acetyltransferase] S-acetyldihydrolipoyllysine => Acetyl-CoA + Enzyme N6-(dihydrolipoyl)lysine. Acetyl-CoA + Enzyme N6-(dihydrolipoyl)lysine <=> CoA + [Dihydrolipoyllysine-residue acetyltransferase] S-acetyldihydrolipoyllysine (R02569, EC 2.3.1.12). Catalysed by pyruvate dehydrogenase E2 component (dihydrolipoyllysine-residue acetyltransferase): B1F76_02015.
Links Enzyme N6-(dihydrolipoyl)lysine + 2-Methylpropanoyl-CoA and [Dihydrolipoyllysine-residue (2-methylpropanoyl)transferase] S-(2-methylpropanoyl)dihydrolipoyllysine. 2-Methylpropanoyl-CoA + Enzyme N6-(dihydrolipoyl)lysine <=> CoA + [Dihydrolipoyllysine-residue (2-methylpropanoyl)transferase] S-(2-methylpropanoyl)dihydrolipoyllysine (R02662, EC 2.3.1.168). Catalysed by 2-oxoisovalerate dehydrogenase E2 component (dihydrolipoyl transacylase): B1F76_00945.
Links Enzyme N6-(dihydrolipoyl)lysine + (S)-2-Methylbutanoyl-CoA and [Dihydrolipoyllysine-residue (2-methylpropanoyl)transferase] S-(2-methylbutanoyl)dihydrolipoyllysine. (S)-2-Methylbutanoyl-CoA + Enzyme N6-(dihydrolipoyl)lysine <=> CoA + [Dihydrolipoyllysine-residue (2-methylpropanoyl)transferase] S-(2-methylbutanoyl)dihydrolipoyllysine (R03174, EC 2.3.1.168). Catalysed by 2-oxoisovalerate dehydrogenase E2 component (dihydrolipoyl transacylase): B1F76_00945.
Links Enzyme N6-(dihydrolipoyl)lysine + 3-Methylbutanoyl-CoA and [Dihydrolipoyllysine-residue (2-methylpropanoyl)transferase] S-(3-methylbutanoyl)dihydrolipoyllysine. 3-Methylbutanoyl-CoA + Enzyme N6-(dihydrolipoyl)lysine <=> CoA + [Dihydrolipoyllysine-residue (2-methylpropanoyl)transferase] S-(3-methylbutanoyl)dihydrolipoyllysine (R04097, EC 2.3.1.168). Catalysed by 2-oxoisovalerate dehydrogenase E2 component (dihydrolipoyl transacylase): B1F76_00945.
Links Thiamin diphosphate + 3-Methyl-2-oxobutanoic acid and 2-Methyl-1-hydroxypropyl-ThPP. 3-Methyl-2-oxobutanoic acid + Thiamin diphosphate <=> 2-Methyl-1-hydroxypropyl-ThPP + CO2 (R07599, EC 1.2.4.4). Catalysed by 2-oxoisovalerate dehydrogenase E1 component subunit beta: B1F76_00950.
Links 2-Methyl-1-hydroxypropyl-ThPP + Enzyme N6-(lipoyl)lysine and Thiamin diphosphate + [Dihydrolipoyllysine-residue (2-methylpropanoyl)transferase] S-(2-methylpropanoyl)dihydrolipoyllysine. 2-Methyl-1-hydroxypropyl-ThPP + Enzyme N6-(lipoyl)lysine <=> [Dihydrolipoyllysine-residue (2-methylpropanoyl)transferase] S-(2-methylpropanoyl)dihydrolipoyllysine + Thiamin diphosphate (R07600, EC 1.2.4.4). Catalysed by 2-oxoisovalerate dehydrogenase E1 component subunit beta: B1F76_00950.
Links Thiamin diphosphate + 4-Methyl-2-oxopentanoate and 3-Methyl-1-hydroxybutyl-ThPP. 4-Methyl-2-oxopentanoate + Thiamin diphosphate <=> 3-Methyl-1-hydroxybutyl-ThPP + CO2 (R07601, EC 1.2.4.4). Catalysed by 2-oxoisovalerate dehydrogenase E1 component subunit beta: B1F76_00950.
Links 3-Methyl-1-hydroxybutyl-ThPP + Enzyme N6-(lipoyl)lysine and Thiamin diphosphate + [Dihydrolipoyllysine-residue (2-methylpropanoyl)transferase] S-(3-methylbutanoyl)dihydrolipoyllysine. 3-Methyl-1-hydroxybutyl-ThPP + Enzyme N6-(lipoyl)lysine <=> [Dihydrolipoyllysine-residue (2-methylpropanoyl)transferase] S-(3-methylbutanoyl)dihydrolipoyllysine + Thiamin diphosphate (R07602, EC 1.2.4.4). Catalysed by 2-oxoisovalerate dehydrogenase E1 component subunit beta: B1F76_00950.
Links Thiamin diphosphate + (S)-3-Methyl-2-oxopentanoic acid and 2-Methyl-1-hydroxybutyl-ThPP. (S)-3-Methyl-2-oxopentanoic acid + Thiamin diphosphate <=> 2-Methyl-1-hydroxybutyl-ThPP + CO2 (R07603, EC 1.2.4.4). Catalysed by 2-oxoisovalerate dehydrogenase E1 component subunit beta: B1F76_00950.
Links 2-Methyl-1-hydroxybutyl-ThPP + Enzyme N6-(lipoyl)lysine and Thiamin diphosphate + [Dihydrolipoyllysine-residue (2-methylpropanoyl)transferase] S-(2-methylbutanoyl)dihydrolipoyllysine. 2-Methyl-1-hydroxybutyl-ThPP + Enzyme N6-(lipoyl)lysine <=> [Dihydrolipoyllysine-residue (2-methylpropanoyl)transferase] S-(2-methylbutanoyl)dihydrolipoyllysine + Thiamin diphosphate (R07604, EC 1.2.4.4). Catalysed by 2-oxoisovalerate dehydrogenase E1 component subunit beta: B1F76_00950.
